Organism: Saccharum spontaneum
Source: MapMan bin assignment (PLAZA 5.0)

Genes assigned to this bin (8):
Sspon.01G0030810-1A, Sspon.01G0030820-1A, Sspon.01G0030860-2B, Sspon.01G0030860-3D, Sspon.01G0048340-1B, Sspon.01G0048340-2D, Sspon.01G0048380-1B, Sspon.01G0048380-2D

MapMan bin: Cell wall organisation > pectin > modification and degradation > polygalacturonase activities > polygalacturonase (QRT2)
Identifier: 21.3.5.1.1
Parent bin: Cell wall organisation > pectin > modification and degradation > polygalacturonase activities
